# Pyruvate metabolism - Candidatus Nesciobacter abundans
KEGG pathway nabu00620
Organism: Candidatus Nesciobacter abundans (Prokaryotes > Bacteria > Alphaproteobacteria > Nesciobacter)
The steps and any description are KEGG's general ones. This genome's genes are matched to them by orthology.
Only part of this genome's gene assignments is listed here.
Class: Metabolism > Carbohydrate metabolism

## Reactions
* Pyruvate + Thiamin diphosphate => 2-(alpha-Hydroxyethyl)thiamine diphosphate. Pyruvate + Thiamin diphosphate <=> 2-(alpha-Hydroxyethyl)thiamine diphosphate + CO2 (R00014, EC 1.2.4.1). Catalysed by pyruvate dehydrogenase E1 component subunit alpha: pdhA (FZC36_01530).
* 2-(alpha-Hydroxyethyl)thiamine diphosphate + Enzyme N6-(lipoyl)lysine <=> [Dihydrolipoyllysine-residue acetyltransferase] S-acetyldihydrolipoyllysine + Thiamin diphosphate (R03270, EC 1.2.4.1). Catalysed by pyruvate dehydrogenase E1 component subunit alpha: pdhA.
* [Dihydrolipoyllysine-residue acetyltransferase] S-acetyldihydrolipoyllysine <=> Acetyl-CoA + Enzyme N6-(dihydrolipoyl)lysine. Acetyl-CoA + Enzyme N6-(dihydrolipoyl)lysine <=> CoA + [Dihydrolipoyllysine-residue acetyltransferase] S-acetyldihydrolipoyllysine (R02569, EC 2.3.1.12). Catalysed by pyruvate dehydrogenase E2 component (dihydrolipoyllysine-residue acetyltransferase): FZC36_01540.
* Enzyme N6-(dihydrolipoyl)lysine <=> Enzyme N6-(lipoyl)lysine. Enzyme N6-(dihydrolipoyl)lysine + NAD+ <=> Enzyme N6-(lipoyl)lysine + NADH + H+ (R07618, EC 1.8.1.4). Catalysed by dihydrolipoyl dehydrogenase: lpdA (FZC36_01985).
